Organism: Gracilinema caldarium DSM 7334. Proteins placed by automatic annotation (unreviewed entries).

Member: pyridoxal 5'-phosphate synthase (glutamine hydrolyzing) (EC 4.3.3.6). Genes: pdxS (Spica_0931, F8F2G6)
  aldehydo-D-ribose 5-phosphate + D-glyceraldehyde 3-phosphate + L-glutamine = pyridoxal 5'-phosphate + L-glutamate + phosphate + 3 H2O + H(+) [RHEA:31507]
Member: pyridoxal 5'-phosphate synthase (glutamine hydrolyzing) (EC 4.3.3.6); glutaminase (EC 3.5.1.2). Genes: pdxT (Spica_0932, F8F2G7)
  aldehydo-D-ribose 5-phosphate + D-glyceraldehyde 3-phosphate + L-glutamine = pyridoxal 5'-phosphate + L-glutamate + phosphate + 3 H2O + H(+) [RHEA:31507]
  L-glutamine + H2O = L-glutamate + NH4(+) [RHEA:15889]

Pathway: pyridoxal 5'-phosphate biosynthesis (cofactor biosynthesis) in Gracilinema caldarium DSM 7334.
